Organism: Winogradskyella epiphytica. Proteins placed by automatic annotation (unreviewed entries).

Other members. Genes: DFQ11_10268 (A0A2V4XEM7)

Pathway: L-phenylalanine degradation (amino-acid degradation) in Winogradskyella epiphytica.
